Protein modification > lipidation > glycophosphatidylinositol (GPI) anchor addition > GPI transamidase complex > component PIG-U
Actinidia chinensis, MapMan bin assignment (PLAZA 5.0)

Identifier: 18.3.4.2.4
Parent bin: Protein modification > lipidation > glycophosphatidylinositol (GPI) anchor addition > GPI transamidase complex

Genes assigned to this bin (2):
- Actinidia05225
- Actinidia27405
